Organism: Dorea longicatena. Proteins placed by automatic annotation (unreviewed entries).

Member: glycerol-3-phosphate dehydrogenase [NAD(P)(+)] (EC 1.1.1.94); glycerol-3-phosphate dehydrogenase (NAD(+)) (EC 1.1.1.8). Genes: gpsA (DW265_08205, A0A414SV08)
  sn-glycerol 3-phosphate + NAD(+) = dihydroxyacetone phosphate + NADH + H(+) [RHEA:11092]
  sn-glycerol 3-phosphate + NADP(+) = dihydroxyacetone phosphate + NADPH + H(+) [RHEA:11096]

Pathway: glycerophospholipid metabolism (membrane lipid metabolism) in Dorea longicatena.
